UDP-N-acetyl-alpha-D-glucosamine biosynthesis in Microcella alkalica

Class: Nucleotide-sugar biosynthesis. Proteins placed by automatic annotation (unreviewed entries).

Sub-pathway: UDP-N-acetyl-alpha-D-glucosamine from N-acetyl-alpha-D-glucosamine 1-phosphate
Step 1 of 1: UDP-N-acetylglucosamine diphosphorylase (EC 2.7.7.23); glucosamine-1-phosphate N-acetyltransferase (EC 2.3.1.157). Genes: glmU (FHX53_001516, A0A839ECF4)
  N-acetyl-alpha-D-glucosamine 1-phosphate + UTP + H(+) = UDP-N-acetyl-alpha-D-glucosamine + diphosphate [RHEA:13509]
  alpha-D-glucosamine 1-phosphate + acetyl-CoA = N-acetyl-alpha-D-glucosamine 1-phosphate + CoA + H(+) [RHEA:13725]
